LPS lipid A biosynthesis in Marinilabilia salmonicolor

Class: Bacterial outer membrane biogenesis. Proteins placed by automatic annotation (unreviewed entries).

Member: UDP-3-O-(3-hydroxymyristoyl)glucosamine N-acyltransferase (EC 2.3.1.191). Genes: lpxD (DFO77_10694, A0A368VEG0)
  a UDP-3-O-[(3R)-3-hydroxyacyl]-alpha-D-glucosamine + a (3R)-hydroxyacyl-[ACP] = a UDP-2-N,3-O-bis[(3R)-3-hydroxyacyl]-alpha-D-glucosamine + holo-[ACP] + H(+) [RHEA:53836]
